Prostaglandin biosynthesis in Austrofundulus limnaeus

Class: Lipid metabolism. Proteins placed by automatic annotation (unreviewed entries).

Member. Genes: ptgs2b (A0A2I4B512)
  (9Z,12Z)-octadecadienoate + AH2 + O2 = (9R)-hydroxy-(10E,12Z)-octadecadienoate + A + H2O [RHEA:75447]
  (9Z,12Z)-octadecadienoate + AH2 + O2 = (9S)-hydroxy-(10E,12Z)-octadecadienoate + A + H2O [RHEA:75459]
  (9Z,12Z)-octadecadienoate + AH2 + O2 = (13S)-hydroxy-(9Z,11E)-octadecadienoate + A + H2O [RHEA:75451]
  (9Z,12Z)-octadecadienoate + AH2 + O2 = (13R)-hydroxy-(9Z,11E)-octadecadienoate + A + H2O [RHEA:75455]
Member. Genes: LOC106528924 (A0A2I4CI55)
  (9Z,12Z)-octadecadienoate + AH2 + O2 = (13S)-hydroxy-(9Z,11E)-octadecadienoate + A + H2O [RHEA:75451]
  (9Z,12Z)-octadecadienoate + AH2 + O2 = (13R)-hydroxy-(9Z,11E)-octadecadienoate + A + H2O [RHEA:75455]
  (9Z,12Z)-octadecadienoate + AH2 + O2 = (9R)-hydroxy-(10E,12Z)-octadecadienoate + A + H2O [RHEA:75447]
  (9Z,12Z)-octadecadienoate + AH2 + O2 = (9S)-hydroxy-(10E,12Z)-octadecadienoate + A + H2O [RHEA:75459]
Member. Genes: LOC106516263 (A0A2I4B2J0)
  (9Z,12Z)-octadecadienoate + AH2 + O2 = (13S)-hydroxy-(9Z,11E)-octadecadienoate + A + H2O [RHEA:75451]
  (9Z,12Z)-octadecadienoate + AH2 + O2 = (13R)-hydroxy-(9Z,11E)-octadecadienoate + A + H2O [RHEA:75455]
  (9Z,12Z)-octadecadienoate + AH2 + O2 = (9S)-hydroxy-(10E,12Z)-octadecadienoate + A + H2O [RHEA:75459]
  (9Z,12Z)-octadecadienoate + AH2 + O2 = (9R)-hydroxy-(10E,12Z)-octadecadienoate + A + H2O [RHEA:75447]
Other members. Genes: ptgesl (A0A2I4BQS6)
